UMP biosynthesis via salvage pathway in Caballeronia fortuita

Class: Pyrimidine metabolism. Proteins placed by automatic annotation (unreviewed entries).

Sub-pathway: UMP from uracil
Step 1 of 1: uracil phosphoribosyltransferase (EC 2.4.2.9). Genes: upp (AWB77_03606, A0A158C3E3)
  UMP + diphosphate = 5-phospho-alpha-D-ribose 1-diphosphate + uracil [RHEA:13017]
